cblif
Organism: Xenopus tropicalis

Receptors in cell-cell communication lists:
- cubn: listed by ConnectomeDB2025; inferred from the human pair; PMID 9572993